One subsystem of AGORA2 Streptococcus parasanguinis ERR2221175, a genome-scale metabolic model of Streptococcus parasanguinis ERR2221175, version 2.01: 11 reactions and 10 genes.

1. adenylsuccinate lyase, EC 4.3.2.2
   N6-(1,2-Dicarboxyethyl)-AMP ⇌ AMP + Fumarate  (cytosol)
   Genes: ERR2221175.contigs.RAST.CDS.475

2. adenylosuccinate lyase, EC 4.3.2.2
   (S)-2-[5-Amino-1-(5-phospho-D-ribosyl)imidazole-4-carboxamido]succinate ⇌ 5-Amino-1-(5-Phospho-D-ribosyl)imidazole-4-carboxamide + Fumarate  (cytosol)
   Genes: ERR2221175.contigs.RAST.CDS.475

3. Phosphoribosylaminoimidazolecarboxamide Formyltransferase, EC 2.1.2.3
   10-Formyltetrahydrofolate + 5-Amino-1-(5-Phospho-D-ribosyl)imidazole-4-carboxamide ⇌ 5-Formamido-1-(5-phospho-D-ribosyl)imidazole-4-carboxamide + 5,6,7,8-Tetrahydrofolate  (cytosol)
   Genes: ERR2221175.contigs.RAST.CDS.483 and ERR2221175.contigs.RAST.CDS.483

4. IMP Cyclohydrolase, EC 2.1.2.3, 3.5.4.10
   H2O + IMP ⇌ 5-Formamido-1-(5-phospho-D-ribosyl)imidazole-4-carboxamide  (cytosol)
   Genes: ERR2221175.contigs.RAST.CDS.483 and ERR2221175.contigs.RAST.CDS.483

5. Glutamine Phosphoribosyldiphosphate Amidotransferase, EC 2.4.2.14
   L-glutamine + H2O + 5-Phospho-alpha-D-ribose 1-diphosphate → L-glutamate + Diphosphate + 5-Phospho-beta-D-ribosylamine  (cytosol)
   Genes: ERR2221175.contigs.RAST.CDS.486

6. phosphoribosylglycinamide synthetase, EC 6.3.4.13
   ATP + Glycine + 5-Phospho-beta-D-ribosylamine → ADP + N1-(5-Phospho-D-ribosyl)glycinamide + H+ + phosphate  (cytosol)
   Genes: ERR2221175.contigs.RAST.CDS.481

7. phosphoribosylglycinamide formyltransferase, irreversible, EC 2.1.2.2
   10-Formyltetrahydrofolate + N1-(5-Phospho-D-ribosyl)glycinamide → N2-Formyl-N1-(5-phospho-D-ribosyl)glycinamide + H+ + 5,6,7,8-Tetrahydrofolate  (cytosol)
   Genes: ERR2221175.contigs.RAST.CDS.484

8. Phosphoribosylformylglycinamidine Synthase, EC 6.3.5.3
   ATP + N2-Formyl-N1-(5-phospho-D-ribosyl)glycinamide + L-glutamine + H2O → ADP + 2-(Formamido)-N1-(5-phospho-D-ribosyl)acetamidine + L-glutamate + H+ + phosphate  (cytosol)
   Genes: ERR2221175.contigs.RAST.CDS.487 and unknown gene and ERR2221175.contigs.RAST.CDS.487

9. phosphoribosylaminoimidazole synthase, EC 6.3.3.1
   ATP + 2-(Formamido)-N1-(5-phospho-D-ribosyl)acetamidine → ADP + 5-amino-1-(5-phospho-D-ribosyl)imidazole + 2 H+ + phosphate  (cytosol)
   Genes: ERR2221175.contigs.RAST.CDS.485

10. Phosphoribosylaminoimidazole carboxylase, EC 4.1.1.21
   5-amino-1-(5-phospho-D-ribosyl)imidazole + ATP + Bicarbonate → 5-amino-1-(5-phospho-D-ribosyl)imidazole-4-carboxylate + ADP + H+ + phosphate  (cytosol)
   Genes: ERR2221175.contigs.RAST.CDS.480 and ERR2221175.contigs.RAST.CDS.479

11. phosphoribosylaminoimidazolesuccinocarboxamide synthase, EC 6.3.2.6
   5-amino-1-(5-phospho-D-ribosyl)imidazole-4-carboxylate + L-aspartate + ATP → (S)-2-[5-Amino-1-(5-phospho-D-ribosyl)imidazole-4-carboxamido]succinate + ADP + H+ + phosphate  (cytosol)
   Genes: ERR2221175.contigs.RAST.CDS.488

Subsystem: Purine synthesis